Organism: Wallemia hederae. Proteins placed by automatic annotation (unreviewed entries).

Sub-pathway: phosphatidylethanolamine from CDP-diacylglycerol
Step 2 of 2: phosphatidylserine decarboxylase (EC 4.1.1.65). Genes: PSD1 (E3P99_03406, A0A4T0FK44)
  a 1,2-diacyl-sn-glycero-3-phospho-L-serine + H(+) = a 1,2-diacyl-sn-glycero-3-phosphoethanolamine + CO2 [RHEA:20828]

Pathway: phosphatidylethanolamine biosynthesis (phospholipid metabolism) in Wallemia hederae.
